Lipids in Microbacterium esteraromaticum B Mb 05 01
Subsystem of EMBL GEMs Microbacterium esteraromaticum B Mb 05 01, a genome-scale metabolic model of Microbacterium esteraromaticum B Mb 05 01. It holds 6 reactions and 5 genes.
The model file names no subsystems; reactions are grouped by the subsystem or pathway that their identifiers have in BiGG, VMH, KEGG or MetaCyc, so a group may be only a fragment of its pathway.

1. Acetyl CoA C acyltransferase  decanoyl CoA, EC 2.3.1.16
   Acetyl-CoA + Decanoyl CoA <-> 3-Oxododecanoyl-CoA + CoA  (cytosol)

2. Acetyl CoA C acyltransferase  dodecanoyl CoA
   Acetyl-CoA + Dodecanoyl CoA n C120CoA <-> 3-Oxotetradecanoyl-CoA + CoA  (cytosol)

3. Acyl CoA dehydrogenase  2 methylbutnoyl CoA, EC 1.3.99.2
   O2 + 2 2-Methylbutanoyl-CoA -> 2 H2O + 2 Trans-2-Methylbut-2-enoyl-CoA  (cytosol)
   Genes: WP_087131564.1 or WP_087132736.1

4. Acyl CoA dehydrogenase  decanoyl CoA, EC 1.1.1, 1.3.99.3
   NAD+ + Decanoyl CoA <-> Trans-Dec-2-enoyl-CoA + H+ + NADH  (cytosol)
   Genes: WP_087132256.1

5. Acyl CoA dehydrogenase  dodecanoyl CoA
   NAD+ + Dodecanoyl CoA n C120CoA <-> H+ + NADH + Trans Dodec 2 enoyl CoA  (cytosol)
   Genes: WP_087132256.1

6. B-ketoacyl synthetase (n-C14:0), EC 2.3.1.41
   Acetyl-CoA + 17 H+ + 6 Malonyl-CoA + 12 NADPH -> 6 CO2 + 7 CoA + 5 H2O + 12 NADP+ + Tetradecanoate (n-C14:0)  (cytosol)
   Genes: WP_087130176.1 and WP_087130212.1

Genes: WP_087131564.1, WP_087132736.1, WP_087132256.1, WP_087130176.1, WP_087130212.1